Organism: Hordeum vulgare
Source: MapMan bin assignment (PLAZA 5.0)

Genes assigned to this bin (9):
Horvu_MOREX_3H01G677900, Horvu_MOREX_5H01G212700, Horvu_MOREX_5H01G539900, Horvu_MOREX_7H01G533200, Horvu_MOREX_7H01G418000, Horvu_MOREX_7H01G292500, Horvu_MOREX_3H01G571600, Horvu_MOREX_3H01G677800, Horvu_MOREX_7H01G533300

MapMan bin: Protein homeostasis > ubiquitin-proteasome system > ubiquitin-fold protein conjugation > ubiquitin conjugation (ubiquitylation) > polyubiquitination > ligating E3 protein (RGLG)
Identifier: 19.2.2.1.5.2
Parent bin: Protein homeostasis > ubiquitin-proteasome system > ubiquitin-fold protein conjugation > ubiquitin conjugation (ubiquitylation) > polyubiquitination
